Cutin biosynthesis in Setaria italica

Organism: Setaria italica. PlantSEED functional roles with their genes and reactions; genes were assigned by protein similarity to curated Arabidopsis enzymes.

Fatty acid omega-hydroxylase (EC 1.14.13.-)
  genes: Si009906m, Si024923m, Si026260m, Si000988m, Si009766m, Si020195m
  NADPH + O2 + H+ + cis-9,10-Epoxystearic acid => H2O + NADP + 9,10-Epoxy-18-hydroxystearate
  NADPH + O2 + H+ + 9,10-Dihydroxystearic acid => H2O + NADP + 9,10,18-Trihydroxystearate
  NADPH + O2 + H+ + Palmitate => H2O + NADP + 16-Hydroxypalmitate
  2 NADPH + O2 + Oleate => H2O + 2 NADP + 18-Hydroxyoleate
Glycerol-3-phosphate 2-O-acyltransferase (EC 2.3.1.198)
  genes: Si026175m, Si004594m, Si035084m, Si021707m, Si035307m, Si021782m, Si039404m, Si035268m, Si016886m, Si035286m, Si008091m, Si001160m, Si021854m
  Glycerol-3-phosphate + ACYL-COA <=> CoA + 2-Acyl-sn-glycerol-3-phosphates
Long-chain fatty acid omega-hydroxylase of sporopollenin biosynthesis (EC 1.14.13.-)
  genes: Si035057m
  2 NADPH + O2 + Fatty-Acids <=> H2O + 2 NADP + OMEGA-HYDROXY-FATTY-ACID
Long-chain fatty acid omega-alcohol dehydrogenase (EC 1.1.1.-)
  genes: Si013472m, Si029318m
  NADP + 18-Hydroxyoleate <=> NADPH + H+ + 18-Oxooleate
  NADP + 16-Hydroxypalmitate <=> NADPH + H+ + 16-Oxo-palmitate

Class: Lipids

MetaCyc pathways covered: cutin biosynthesis